RNA processing > pre-mRNA splicing > spliceosome-associated non-snRNP factor activities > splicing factor (SR30/34)
Digitaria exilis, MapMan bin assignment (PLAZA 5.0)

Identifier: 16.2.6.1
Parent bin: RNA processing > pre-mRNA splicing > spliceosome-associated non-snRNP factor activities

Genes assigned to this bin (6):
- Dexi9A01G0036150
- Dexi5B01G0014830
- Dexi9B01G0034840
- Dexi3A01G0026180
- Dexi5A01G0014640
- Dexi3B01G0026880
